GMP biosynthesis in Alkalicoccus urumqiensis

Class: Purine metabolism. Proteins placed by automatic annotation (unreviewed entries).

Sub-pathway: GMP from XMP (L-Gln route)
Step 1 of 1: GMP synthase (glutamine-hydrolyzing) (EC 6.3.5.2). Genes: guaA (C6I21_05520, A0A2P6MJB4)
  XMP + L-glutamine + ATP + H2O = GMP + L-glutamate + AMP + diphosphate + 2 H(+) [RHEA:11680]
